MapMan bin: External stimuli response > light > UV-A/blue light > PLP-mediated photoperception > photoreceptor (PLP)
Species: Setaria italica
Database: MapMan bin assignment (PLAZA 5.0)
Identifier: 26.1.2.4.1
Parent bin: External stimuli response > light > UV-A/blue light > PLP-mediated photoperception

Genes assigned to this bin (1):
- Seita.5G132900
